MyD88:MAL(TIRAP) cascade initiated on plasma membrane

Organism: Gallus gallus
Source: Reactome R-GGA-166058; GO: MyD88-dependent toll-like receptor signaling pathway (GO:0002755)

Inferred computationally, by protein orthology, from the curated human pathway; names of forms and residue numbers follow that pathway's proteins.

Evidence (PubMed): 15276183

Parent pathway: Toll Like Receptor 4 (TLR4) Cascade; Toll Like Receptor TLR1:TLR2 Cascade; Toll Like Receptor TLR6:TLR2 Cascade
Sub-pathways:
- TAK1-dependent IKK and NF-kappa-B activation
- MAP kinase activation
- IRAK2 mediated activation of TAK1 complex

Steps:

(1) MAL binds PIP2-rich regions in the plasma membrane
PIP2 [plasma membrane] + TIRAP [cytosol] -> TIRAP:PI(4,5)P2 [plasma membrane]
Where:
  PIP2 = 1-phosphatidyl-1D-myo-inositol 4,5-bisphosphate(5-)
  TIRAP:PI(4,5)P2 = complex of PIP2, TIRAP
Evidence (PubMed): 16751103, 15585605, 11544529, 19509286
Follows, from another pathway: PI4P is phosphorylated to PI(4,5)P2 by PIP5K1A-C at the plasma membrane (in PI5P, PP2A and IER3 Regulate PI3K/AKT Signaling)

Genes (sub-pathways included) (54): ATF1, ATF2, CASP8, CWF19L1, DUSP3, DUSP4, FOS, IKBKB, IKBKG, IRAK2, JUN, LOC100858386, LRRC14, MAP2K3, MAP2K4, MAP2K6, MAP3K7, MAP3K8, MAPK10, MAPK14, MAPK3, MAPK8, MAPK9, MAPKAPK2, MKP3, N4BP1, NFKB1, NFKB2, NFKBIA, NFKBIB, NKIRAS1, NKIRAS2, NLRC5, NLRX1, RCJMB04_15e18, RCJMB04_15n4, RCJMB04_38f16, RELA, RPS27A, RPS6KA1, RPS6KA2, RPS6KA3, RPS6KA5, TAB1, TAB2, TAB3, TIRAP, TNIP2, TRAF2, TRAF6, UBA52, USP14, USP41, VRK3